Purine nucleoside salvage in Roseicyclus persicicus

Class: Purine metabolism. Proteins placed by automatic annotation (unreviewed entries).

Other members. Genes: HCU73_01950 (A0A7X6GVZ9)
